A KEGG organism pathway
Organism: Phasianus colchicus (Ring-necked pheasant) (Eukaryotes > Animals > Birds > Galliformes)
Genes are placed on KEGG's reference pathway by orthology. The organism may not use every step.

Reaction sequence 1 (genes listed for only part of it):
(1) [Protein]-L-serine + UDP-N-acetyl-D-galactosamine => Tn antigen. UDP-N-acetyl-D-galactosamine + [Protein]-L-serine <=> UDP + Tn antigen (R05907, EC 2.4.1.41). Catalysed by polypeptide N-acetylgalactosaminyltransferase: GALNT12 (116226292), GALNT1 (116226318), GALNT4 (116226698), GALNT15 (116227087), GALNT5 (116227278), GALNT13 (116227466), GALNT17 (116228204), GALNT9 (116228686), GALNT16 (116229273), GALNT10 (116232121), GALNT14 (116232315), GALNT3 (116232904), GALNT6 (116235240), GALNTL6 (116238023), GALNT7 (116238071), GALNT11 (116238224), GALNT2 (116242752), GALNT18 (116242862).
(2) Tn antigen => Thomsen-Friedenreich antigen. UDP-D-galactose + Tn antigen <=> UDP + Thomsen-Friedenreich antigen (R05908, EC 2.4.1.122). Catalysed by glycoprotein-N-acetylgalactosamine 3-beta-galactosyltransferase: C1GALT1 (116243206); C1GALT1-specific chaperone 1: C1GALT1C1 (116234898).
(3) Thomsen-Friedenreich antigen => (Gal)1 (GalNAc)1 (GlcNAc)1 (Ser/Thr)1. UDP-N-acetyl-D-glucosamine + Thomsen-Friedenreich antigen <=> UDP + G00025 (R05912, EC 2.4.1.102). Catalysed by beta-1,3-galactosyl-O-glycosyl-glycoprotein beta-1,6-N-acetylglucosaminyltransferase: GCNT1 (116234653); N-acetylglucosaminyltransferase 3, mucin type: GCNT3 (116225569); beta-1,6-N-acetylglucosaminyltransferase 4: GCNT4 (116239241).
(4) From the product of step 1: Tn antigen => (GalNAc)1 (GlcNAc)1 (Ser/Thr)1. Reaction R05909. No gene is listed for this step.
(5) (GalNAc)1 (GlcNAc)1 (Ser/Thr)1 => (GalNAc)1 (GlcNAc)2 (Ser/Thr)1. UDP-N-acetyl-D-glucosamine + G00028 <=> UDP + G00029 (R05915, EC 2.4.1.148). Catalysed by N-acetylglucosaminyltransferase 3, mucin type: GCNT3.
(6) From the product of step 1: Tn antigen => (GalNAc)1 (GlcNAc)1 (Ser/Thr)1. UDP-N-acetyl-D-glucosamine + Tn antigen <=> UDP + G00031 (R05910, EC 2.4.1.102). Catalysed by beta-1,3-galactosyl-O-glycosyl-glycoprotein beta-1,6-N-acetylglucosaminyltransferase: GCNT1.

Further reactions:
  Tn antigen => Sialyl-Tn antigen. CMP-N-acetylneuraminate + Tn antigen <=> CMP + Sialyl-Tn antigen (R05911, EC 2.4.3.3). Catalysed by alpha-N-acetylgalactosaminide alpha-2,6-sialyltransferase (sialyltransferase 7A): ST6GALNAC1 (116232679).
  Thomsen-Friedenreich antigen => Sialyl T antigen. CMP-N-acetylneuraminate + Thomsen-Friedenreich antigen <=> CMP + Sialyl T antigen (R05913, EC 2.4.3.4). Catalysed by beta-galactoside alpha-2,3-sialyltransferase (sialyltransferase 4A): ST3GAL1 (116227762); beta-galactoside alpha-2,3-sialyltransferase (sialyltransferase 4B): ST3GAL2 (116243764).
  Sialyl T antigen => (Gal)1 (GalNAc)1 (Neu5Ac)2 (Ser/Thr)1. CMP-N-acetylneuraminate + Sialyl T antigen <=> CMP + G00027 (R05914, EC 2.4.3.3, 2.4.3.7). Catalysed by N-acetylgalactosaminide alpha-2,6-sialyltransferase (sialyltransferase 7C): ST6GALNAC3 (116236223); N-acetylgalactosaminide alpha-2,6-sialyltransferase (sialyltransferase 7D): ST6GALNAC4 (116234190); alpha-N-acetylgalactosaminide alpha-2,6-sialyltransferase (sialyltransferase 7A): ST6GALNAC1; alpha-N-acetylgalactosaminide alpha-2,6-sialyltransferase (sialyltransferase 7B): 116232515, ST6GALNAC2 (116232619).
  Thomsen-Friedenreich antigen => (Gal)1 (GalNAc)1 (Neu5Ac)1 (Ser/Thr)1. CMP-N-acetylneuraminate + Thomsen-Friedenreich antigen <=> CMP + G10794 (R12704, EC 2.4.3.3). Catalysed by alpha-N-acetylgalactosaminide alpha-2,6-sialyltransferase (sialyltransferase 7A): ST6GALNAC1; alpha-N-acetylgalactosaminide alpha-2,6-sialyltransferase (sialyltransferase 7B): 116232515, ST6GALNAC2.
  Thomsen-Friedenreich antigen => (Gal)1 (GalNAc)1 (GlcNAc)1 (Ser/Thr)1. UDP-N-acetyl-D-glucosamine + Thomsen-Friedenreich antigen <=> UDP + G13153 (R12705). Catalysed by beta-1,3-N-acetylglucosaminyltransferase 3: B3GNT3 (116235881).
  (GalNAc)1 (GlcNAc)1 (Ser/Thr)1 => (Gal)1 (GalNAc)1 (GlcNAc)1 (Ser/Thr)1. UDP-D-galactose + G00031 <=> UDP + G00032 (R07628, EC 2.4.1.-). Catalysed by beta-1,4-galactosyltransferase 5: B4GALT5 (116242422).

This pathway is Mucin type O-glycan biosynthesis - Phasianus colchicus (Ring-necked pheasant).
KEGG pathway pcoc00512
Class: Metabolism > Glycan biosynthesis and metabolism

O-glycans are a class of glycans that modify serine or threonine residues of proteins. Biosynthesis of O-glycans starts from the transfer of N-acetylgalactosamine (GalNAc) to serine or threonine. The first GalNAc may be extended with sugars including galactose, N-acetylglucosamine, fucose, or sialic acid, but not mannose, glucose, or xylose. Depending on the sugars added, there are four common O-glycan core structures, cores 1 through 4, and an additional four, cores 5 though 8. Mucins are highly O-glycosylated glycoproteins ubiquitous in mucous secretions on cell surfaces and in body fluids. Mucin O-glycans can be branched, and many sugars or groups of sugars are antigenic. Important modifications of mucin O-glycans include O-acetylation of sialic acid and O-sulfation of galactose and N-acetylglucosamine.
